Organism: Nocardia nova SH22a. Proteins placed by automatic annotation (unreviewed entries).

Member: thymidylate synthase (EC 2.1.1.45). Genes: thyA (NONO_c68270, W5TR21)
  dUMP + (6R)-5,10-methylene-5,6,7,8-tetrahydrofolate = 7,8-dihydrofolate + dTMP [RHEA:12104]

Pathway: dTTP biosynthesis (pyrimidine metabolism) in Nocardia nova SH22a.
